Fatty acid biosynthesis in Hornefia butyriciproducens

Class: Lipid metabolism. Proteins placed by automatic annotation (unreviewed entries).

Member: 3-oxoacyl-[acyl-carrier-protein] reductase (EC 1.1.1.100). Genes: fabG (FYJ64_09260, A0A6L5Y7D3)
  a (3R)-hydroxyacyl-[ACP] + NADP(+) = a 3-oxoacyl-[ACP] + NADPH + H(+) [RHEA:17397]
Member: beta-ketoacyl-[acyl-carrier-protein] synthase I (EC 2.3.1.41); beta-ketoacyl-[acyl-carrier-protein] synthase II (EC 2.3.1.179). Genes: fabF (FYJ64_09265, A0A6L5Y936)
  a fatty acyl-[ACP] + malonyl-[ACP] + H(+) = a 3-oxoacyl-[ACP] + holo-[ACP] + CO2 [RHEA:22836]
  (9Z)-hexadecenoyl-[ACP] + malonyl-[ACP] + H(+) = 3-oxo-(11Z)-octadecenoyl-[ACP] + holo-[ACP] + CO2 [RHEA:55040]
Other members. Genes: acpP (FYJ64_08165, A0A6L5Y6G2), FYJ64_09220 (A0A6L5Y7C1), acpP (FYJ64_09215, A0A6L5Y926)
